Coenzyme A biosynthesis in Halodesulfovibrio marinisediminis DSM 17456

Class: Cofactor biosynthesis. Proteins placed by automatic annotation (unreviewed entries).

Sub-pathway: CoA from (R)-pantothenate
Step 1 of 5: pantothenate kinase (EC 2.7.1.33). Genes: coaX (SAMN02745161_1150, A0A1N6F7J9)
  (R)-pantothenate + ATP = (R)-4'-phosphopantothenate + ADP + H(+) [RHEA:16373]
Step 3 of 5: phosphopantothenoylcysteine decarboxylase (EC 4.1.1.36); phosphopantothenate--cysteine ligase (CTP) (EC 6.3.2.5). Genes: coaBC (SAMN02745161_0929, A0A1N6EV22)
  N-[(R)-4-phosphopantothenoyl]-L-cysteine + H(+) = (R)-4'-phosphopantetheine + CO2 [RHEA:16793]
  (R)-4'-phosphopantothenate + L-cysteine + CTP = N-[(R)-4-phosphopantothenoyl]-L-cysteine + CMP + diphosphate + H(+) [RHEA:19397]
Step 4 of 5: pantetheine-phosphate adenylyltransferase (EC 2.7.7.3). Genes: coaD (SAMN02745161_2284, A0A1N6HYR6)
  (R)-4'-phosphopantetheine + ATP + H(+) = 3'-dephospho-CoA + diphosphate [RHEA:19801]
Step 5 of 5: dephospho-CoA kinase (EC 2.7.1.24). Genes: coaE (SAMN02745161_2642, A0A1N6IDE5)
  3'-dephospho-CoA + ATP = ADP + CoA + H(+) [RHEA:18245]
